NFE2L3: predicted functional interactions
Reactome functional interaction network. Organism: Homo sapiens.

- NFE2L3 has a predicted functional interaction (classifier score) with BACH2 (0.93), CC2D1B (0.90), HCFC1 (0.91), MAFF (0.91), MAFG (0.91), MAFK (0.94), NFE2L1 (0.92).